UDP-N-acetyl-alpha-D-glucosamine biosynthesis in Wohlfahrtiimonas chitiniclastica SH04

Class: Nucleotide-sugar biosynthesis. Proteins placed by automatic annotation (unreviewed entries).

Sub-pathway: UDP-N-acetyl-alpha-D-glucosamine from N-acetyl-alpha-D-glucosamine 1-phosphate
Step 1 of 1: UDP-N-acetylglucosamine diphosphorylase (EC 2.7.7.23); glucosamine-1-phosphate N-acetyltransferase (EC 2.3.1.157). Genes: glmU (F387_01301, L8XZU2)
  N-acetyl-alpha-D-glucosamine 1-phosphate + UTP + H(+) = UDP-N-acetyl-alpha-D-glucosamine + diphosphate [RHEA:13509]
  alpha-D-glucosamine 1-phosphate + acetyl-CoA = N-acetyl-alpha-D-glucosamine 1-phosphate + CoA + H(+) [RHEA:13725]
